Fatty acid biosynthesis in unclassified Clostridiales 5 (metagenomic species pangenome msp_0404)
Subsystem of Gut microbiome atlas model msp_0404, a genome-scale metabolic model of unclassified Clostridiales 5 (metagenomic species pangenome msp_0404). It holds 25 reactions.
The model file names no subsystems; reactions are grouped by the subsystem or pathway that their identifiers have in BiGG, VMH, KEGG or MetaCyc, so a group may be only a fragment of its pathway.

- ATP + Acetyl-CoA + H2CO3 <=> ADP + Phosphate + H+ + Malonyl-CoA in the cytosol. Acetyl-CoA:carbon-dioxide ligase (ADP-forming) (EC 6.4.1.2), no gene assigned.
- ATP + CoA + H+ + Palmitate => PPi + AMP + Palmitoyl-CoA in the cytosol. Palmitate:CoA ligase (AMP-forming) (EC 6.2.1.3), no gene assigned.
- NADH + H+ + But-2-enoyl-[acyl-carrier protein] => NAD + Butyryl-ACP in the cytosol. Butyryl-[acyl-carrier protein]:malonyl-CoA (EC 1.3.1.9, 2.3.1.86), no gene assigned.
- NADH + H+ + (2E)-Tetradecenoyl-[acp] => NAD + Myristoyl-ACP in the cytosol. Tetradecanoyl-[acyl-carrier protein]:malonyl-CoA (EC 1.3.1.9, 2.3.1.86), no gene assigned.
- NADH + H+ + (2E)-Dodecenoyl-[acp] => NAD + Dodecanoyl-ACP in the cytosol. Dodecanoyl-[acyl-carrier protein]:malonyl-CoA (EC 1.3.1.9, 2.3.1.86), no gene assigned.
- NADH + H+ + (2E)-Octenoyl-[acp] => NAD + Octanoyl-ACP in the cytosol. Octanoyl-[acyl-carrier protein]:malonyl-CoA (EC 1.3.1.9, 2.3.1.86), no gene assigned.
- NADH + H+ + (2E)-Hexenoyl-[acp] => NAD + Hexanoyl-ACP in the cytosol. Hexanoyl-[acyl-carrier protein]:malonyl-CoA (EC 1.3.1.9, 2.3.1.86), no gene assigned.
- NADH + H+ + (2E)-Decenoyl-[acp] => NAD + Decanoyl-ACP in the cytosol. Decanoyl-[acyl-carrier protein]:malonyl-CoA (EC 1.3.1.9, 2.3.1.86), no gene assigned.
- NADH + H+ + (2E)-Hexadecenoyl-[acp] => NAD + hexadecanoyl-acp in the cytosol. Hexadecanoyl-[acyl-carrier protein]:malonyl-CoA (EC 1.3.1.9, 2.3.1.86), no gene assigned.
- NADPH + H+ + 3-oxohexadecanoyl-acp => NADP + R-3-hydroxypalmitoyl-acyl-carrierprotein- in the cytosol. (3R)-3-Hydroxypalmitoyl-[acyl-carrier-protein]:NADP+ oxidoreductase (EC 1.1.1.100, 2.3.1.85, 2.3.1.86), no gene assigned.
- NADPH + H+ + 3-Oxohexanoyl-[acp] => NADP + D-3-Hydroxyhexanoyl-[acp] in the cytosol. (3R)-3-Hydroxyhexanoyl-[acyl-carrier-protein]:NADP+ oxidoreductase (EC 1.1.1.100, 2.3.1.85, 2.3.1.86), no gene assigned.
- NADPH + H+ + 3-oxodecanoyl-acp => NADP + (R)-3-Hydroxydecanoyl-[acyl-carrier protein] in the cytosol. (3R)-3-Hydroxydecanoyl-[acyl-carrier-protein]:NADP+ oxidoreductase (EC 1.1.1.100, 2.3.1.85, 2.3.1.86), no gene assigned.
- NADP + (R)-3-Hydroxybutanoyl-[acyl-carrier protein] <=> NADPH + H+ + Acetoacetyl-ACP in the cytosol. (3R)-3-Hydroxybutanoyl-[acyl-carrier protein]:NADP+ oxidoreductase (EC 1.1.1.100, 2.3.1.85, 2.3.1.86), no gene assigned.
- NADPH + H+ + 3-oxododecanoyl-acp => NADP + D-3-Hydroxydodecanoyl-[acp] in the cytosol. (3R)-3-Hydroxydodecanoyl-[acyl-carrier-protein]:NADP+ oxidoreductase (EC 1.1.1.100, 2.3.1.85, 2.3.1.86), no gene assigned.
- NADPH + H+ + 3-oxooctanoyl-acp => NADP + (R)-3-Hydroxyoctanoyl-[acyl-carrier protein] in the cytosol. (3R)-3-Hydroxyoctanoyl-[acyl-carrier-protein]:NADP+ oxidoreductase (EC 1.1.1.100, 2.3.1.85, 2.3.1.86), no gene assigned.
- NADPH + H+ + 3-oxotetradecanoyl-acp => NADP + HMA in the cytosol. (3R)-3-Hydroxytetradecanoyl-[acyl-carrier-protein]:NADP+ (EC 1.1.1.100, 2.3.1.85, 2.3.1.86), no gene assigned.
- NADPH + H+ + (2E)-Tetradecenoyl-[acp] => NADP + Myristoyl-ACP in the cytosol. Tetradecanoyl-[acyl-carrier protein]:malonyl-CoA (EC 1.3.1.10, 2.3.1.85), no gene assigned.
- NADPH + H+ + (2E)-Octenoyl-[acp] => NADP + Octanoyl-ACP in the cytosol. Octanoyl-[acyl-carrier protein]:malonyl-CoA (EC 1.3.1.10, 2.3.1.85), no gene assigned.
- NADPH + H+ + But-2-enoyl-[acyl-carrier protein] => NADP + Butyryl-ACP in the cytosol. Butyryl-[acyl-carrier protein]:malonyl-CoA (EC 1.3.1.10), no gene assigned.
- NADPH + H+ + (2E)-Hexadecenoyl-[acp] => NADP + hexadecanoyl-acp in the cytosol. Hexadecanoyl-[acyl-carrier protein:malonyl-CoA (EC 1.3.1.10, 2.3.1.85), no gene assigned.
- NADPH + H+ + (2E)-Dodecenoyl-[acp] => NADP + Dodecanoyl-ACP in the cytosol. Dodecanoyl-[acyl-carrier protein]: malonyl-CoA (EC 1.3.1.10, 2.3.1.85), no gene assigned.
- NADPH + H+ + (2E)-Decenoyl-[acp] => NADP + Decanoyl-ACP in the cytosol. Decanoyl-[acyl-carrier protein]:malonyl-CoA (EC 1.3.1.10, 2.3.1.85), no gene assigned.
- NADPH + H+ + (2E)-Hexenoyl-[acp] => NADP + Hexanoyl-ACP in the cytosol. Hexanoyl-[acyl-carrier protein]:oxoacyl- and enoyl-reducing and (EC 1.3.1.10, 2.3.1.85), no gene assigned.
- NADPH + H+ + 3-Oxostearoyl-[acp] => NADP + 3-Hydroxystearoyl-[acp] in the cytosol. 3oxoacyl-acp reductase (c18:0) (EC 1.1.1.100), no gene assigned.
- NADH + H+ + (2E)-Octadecenoyl-[acp] => NAD + Stearoyl-[acyl-carrier protein] in the cytosol. rxn07579 (EC 1.3.1.-), no gene assigned.